# KLB
Organism: Gallus gallus

Ligands in cell-cell communication lists:
1. FGF19: listed by ConnectomeDB2025; inferred from the human pair; PMID 22442730